Organism: Acanthochromis polyacanthus. Proteins placed by automatic annotation (unreviewed entries).

Sub-pathway: (S)-3-hydroxy-3-methylglutaryl-CoA from 3-isovaleryl-CoA
Step 1 of 3: isovaleryl-CoA dehydrogenase (EC 1.3.8.4); short-chain acyl-CoA dehydrogenase (EC 1.3.8.1). Genes: ENSAPOG00000015988.1 (A0A3Q1G4K4)
  3-methylbutanoyl-CoA + oxidized [electron-transfer flavoprotein] + H(+) = 3-methylbut-2-enoyl-CoA + reduced [electron-transfer flavoprotein] [RHEA:12276]
  hexanoyl-CoA + oxidized [electron-transfer flavoprotein] + H(+) = (2E)-hexenoyl-CoA + reduced [electron-transfer flavoprotein] [RHEA:43464]
  butanoyl-CoA + oxidized [electron-transfer flavoprotein] + H(+) = (2E)-butenoyl-CoA + reduced [electron-transfer flavoprotein] [RHEA:24004]
  pentanoyl-CoA + oxidized [electron-transfer flavoprotein] + H(+) = (2E)-pentenoyl-CoA + reduced [electron-transfer flavoprotein] [RHEA:43456]
Step 2 of 3: methylcrotonoyl-CoA carboxylase (EC 6.4.1.4). Genes: ENSAPOG00000000358.1 (A0A3Q1F1R3), ENSAPOG00000017317.1 (A0A3Q1FBC9)
  3-methylbut-2-enoyl-CoA + hydrogencarbonate + ATP = 3-methyl-(2E)-glutaconyl-CoA + ADP + phosphate + H(+) [RHEA:13589]

Pathway: L-leucine degradation (amino-acid degradation) in Acanthochromis polyacanthus.
